Cdkn2aipnl
Organism: Rattus norvegicus (translated from human by orthology)
Evidence: text mining, prediction, high-throughput screens or automatic expansion of pathway diagrams; not curated as such by hand
Identifier: Q5RK03
Protein name: XRN2 binding domain-containing protein 1

Text-mined or predicted regulation:
- E2f4 regulates transcription of Cdkn2aipnl [HTRIdb, PAZAR, DoRothEA confidence D; PMID 17531812]
- Transcription factors without a cited paper, each regulates transcription of Cdkn2aipnl: A0A8I5ZMQ8 [ENCODE-proximal, PAZAR, DoRothEA confidence D]; A6IHU9, Ets1, Fos, Foxa1, Foxp1, Gata3, Hnf4a, Tfap2c [PAZAR, DoRothEA confidence D]; Snapc4 [ReMap, DoRothEA confidence D]; Sp2 [ENCODE-proximal]